Organism: Magnolia biondii
Source: MapMan bin assignment (PLAZA 5.0)

Red/far red (16):
MBI18_g03867_MAGBIO, MBI14_g22131_MAGBIO, MBI05_g34818_MAGBIO, MBI05_g29690_MAGBIO, MBI07_g07807_MAGBIO, MBI07_g20446_MAGBIO, MBI19_g04827_MAGBIO, MBI06_g22399_MAGBIO, MBI19_g03246_MAGBIO, MBI02_g39616_MAGBIO, MBI18_g37556_MAGBIO, MBI02_g36351_MAGBIO, MBI18_g03843_MAGBIO, MBI19_g33770_MAGBIO, MBI07_g08928_MAGBIO, MBI19_g25350_MAGBIO

UV-A/blue (25):
MBI04_g23903_MAGBIO, MBI17_g08360_MAGBIO, MBI10_g46254_MAGBIO, MBI09_g16507_MAGBIO, MBI05_g39036_MAGBIO, MBI07_g09671_MAGBIO, MBI04_g08946_MAGBIO, MBI15_g32281_MAGBIO, MBI11_g45017_MAGBIO, MBI02_g39064_MAGBIO, MBI15_g41247_MAGBIO, MBI01_g40601_MAGBIO, MBI07_g36336_MAGBIO, MBI01_g41232_MAGBIO, MBI16_g47432_MAGBIO, MBI19_g41131_MAGBIO, MBI05_g17476_MAGBIO, MBI14_g08221_MAGBIO, MBI04_g09741_MAGBIO, MBI05_g08278_MAGBIO, MBI11_g32530_MAGBIO, MBI04_g42668_MAGBIO, MBI10_g18261_MAGBIO, MBI16_g31134_MAGBIO, MBI14_g14548_MAGBIO

UV-B (6):
MBI01_g37815_MAGBIO, MBI03_g45146_MAGBIO, MBI03_g46673_MAGBIO, MBI18_g03851_MAGBIO, MBI18_g09767_MAGBIO, MBI18_g28909_MAGBIO

MapMan bin: External stimuli response > light
Identifier: 26.1
Parent bin: External stimuli response
Child terms with annotated genes: External stimuli response > light > red/far red light (16); External stimuli response > light > UV-A/blue light (25); External stimuli response > light > UV-B light (6)
